Organism: Rattus norvegicus (translated from human by orthology)
Evidence: text mining, prediction, high-throughput screens or automatic expansion of pathway diagrams; not curated as such by hand

Text-mined or predicted regulation:
Transcription factors without a cited paper, each regulates transcription of [this gene product]: A0A8I5ZMQ8, A6IHU9, Egr1, Esr1, Foxa1, Gata3, Runx1, Tfap2c, Tp53 [PAZAR, DoRothEA confidence D]; Prdm14 [HOCOMOCO, PAZAR, DoRothEA confidence C]

Target: Abca12
Identifier: D4A7J3